Myo-inositol biosynthesis in Caenorhabditis elegans

Class: Polyol metabolism. Proteins placed by automatic annotation (unreviewed entries).

Sub-pathway: myo-inositol from D-glucose 6-phosphate
Step 1 of 2: inositol-3-phosphate synthase (EC 5.5.1.4). Genes: inos-1 (CELE_VF13D12L.1, G5ED01)
  D-glucose 6-phosphate = 1D-myo-inositol 3-phosphate [RHEA:10716]
